Organism: Juglans regia
Source: PlantRegMap
Method: promoter scan with the factor's binding motif, no further support

Genes with the motif in their promoter (149):
WALNUT_00010761, WALNUT_00020853, WALNUT_00025410, WALNUT_00018828, WALNUT_00009244, WALNUT_00023310, WALNUT_00013327, WALNUT_00011479, WALNUT_00006028, WALNUT_00017804, WALNUT_00016819, WALNUT_00022981, WALNUT_00025342, WALNUT_00010744, WALNUT_00022878, WALNUT_00011538, WALNUT_00025595, WALNUT_00005128, WALNUT_00013906, WALNUT_00029168, WALNUT_00007587, WALNUT_00001471, WALNUT_00012162, WALNUT_00014539, WALNUT_00009354,
WALNUT_00028422, WALNUT_00023130, WALNUT_00013317, WALNUT_00002565, WALNUT_00008245, WALNUT_00004946, WALNUT_00027210, WALNUT_00011979, WALNUT_00016070, WALNUT_00030874, WALNUT_00028685, WALNUT_00003215, WALNUT_00013367, WALNUT_00032001, WALNUT_00011513, WALNUT_00021404, WALNUT_00018829, WALNUT_00016423, WALNUT_00009428, WALNUT_00021665, WALNUT_00015003, WALNUT_00011271, WALNUT_00014492, WALNUT_00012622, WALNUT_00020002,
WALNUT_00006552, WALNUT_00025451, WALNUT_00029215, WALNUT_00005575, WALNUT_00002750, WALNUT_00026009, WALNUT_00014998, WALNUT_00021882, WALNUT_00029024, WALNUT_00006462, WALNUT_00014974, WALNUT_00013011, WALNUT_00017938, WALNUT_00001789, WALNUT_00021356, WALNUT_00021912, WALNUT_00014226, WALNUT_00012623, WALNUT_00003627, WALNUT_00025722, WALNUT_00009906, WALNUT_00021091, WALNUT_00010534, WALNUT_00003361, WALNUT_00015764,
WALNUT_00009249, WALNUT_00012017, WALNUT_00019353, WALNUT_00009531, WALNUT_00010482, WALNUT_00017149, WALNUT_00005995, WALNUT_00027061, WALNUT_00007848, WALNUT_00021906, WALNUT_00026293, WALNUT_00010320, WALNUT_00010119, WALNUT_00029068, WALNUT_00027609, WALNUT_00000290, WALNUT_00022841, WALNUT_00021905, WALNUT_00007260, WALNUT_00017011, WALNUT_00027404, WALNUT_00027190, WALNUT_00003618, WALNUT_00017604, WALNUT_00014557,
WALNUT_00010537, WALNUT_00011821, WALNUT_00012512, WALNUT_00001325, WALNUT_00015924, WALNUT_00025797, WALNUT_00012701, WALNUT_00002298, WALNUT_00024883, WALNUT_00022425, WALNUT_00014216, WALNUT_00014966, WALNUT_00028382, WALNUT_00017308, WALNUT_00015010, WALNUT_00008647, WALNUT_00023178, WALNUT_00026253, WALNUT_00031966, WALNUT_00005113, WALNUT_00008976, WALNUT_00002985, WALNUT_00018782, WALNUT_00024359, WALNUT_00028707,
WALNUT_00008078, WALNUT_00017314, WALNUT_00012564, WALNUT_00018738, WALNUT_00028258, WALNUT_00009558, WALNUT_00024079, WALNUT_00023836, WALNUT_00017767, WALNUT_00002785, WALNUT_00006027, WALNUT_00013012, WALNUT_00006250, WALNUT_00032256, WALNUT_00007555, WALNUT_00021007, WALNUT_00005331, WALNUT_00016340, WALNUT_00015773, WALNUT_00000871, WALNUT_00028267, WALNUT_00006660, WALNUT_00002088, WALNUT_00002126

Regulon: WALNUT_00020371 targets
